A KEGG organism pathway
Organism: Talpa occidentalis (Iberian mole) (Eukaryotes > Animals > Mammals > Eulipotyphla)
The steps and any description are KEGG's general ones. This genome's genes are matched to them by orthology.

[Genes]
* DNTT (119233784): DNA nucleotidylexotransferase [K00977; EC 2.7.7.31]
* POLL (119233545): DNA polymerase lambda isoform X1 [K03512; EC 2.7.7.7, 4.2.99.-]
* POLM (119231206): DNA-directed DNA\/RNA polymerase mu [K03513; EC 2.7.7.7]
* FEN1 (119250081): flap endonuclease 1 [K04799; EC 3.1.-.-]
* PRKDC (119241502): DNA-dependent protein kinase catalytic subunit [K06642; EC 2.7.11.1]
* LIG4 (119259730): DNA ligase 4 [K10777; EC 6.5.1.1]
* MRE11 (119240393): double-strand break repair protein MRE11 isoform X4 [K10865]
* RAD50 (119243487): DNA repair protein RAD50 isoform X1 [K10866; EC 3.6.-.-]
* XRCC6 (119247210): X-ray repair cross-complementing protein 6 [K10884]
* XRCC5 (119256183): X-ray repair cross-complementing protein 5 isoform X1 [K10885]
* XRCC4 (119261209): DNA repair protein XRCC4 isoform X2 [K10886]
* DCLRE1C (119244709): protein artemis [K10887; EC 3.1.-.-]
* NHEJ1 (119256223): non-homologous end-joining factor 1 isoform X1 [K10980]

Name of this pathway: Non-homologous end-joining - Talpa occidentalis (Iberian mole)
KEGG pathway tod03450
Class: Genetic Information Processing > Replication and repair
